Organism: Colletotrichum asianum. Proteins placed by automatic annotation (unreviewed entries).

Member: succinate-semialdehyde dehydrogenase (NAD(+)) (EC 1.2.1.24); succinate-semialdehyde dehydrogenase [NAD(P)(+)] (EC 1.2.1.16); succinate-semialdehyde dehydrogenase (NADP(+)) (EC 1.2.1.79). Genes: GQ607_007486 (A0A8H3WDT3), GQ607_006157 (A0A8H3WGI1), GQ607_012872 (A0A8H3ZHG3)
  succinate semialdehyde + NAD(+) + H2O = succinate + NADH + 2 H(+) [RHEA:13217]
  succinate semialdehyde + NADP(+) + H2O = succinate + NADPH + 2 H(+) [RHEA:13213]

Pathway: 4-aminobutanoate degradation (amino-acid degradation) in Colletotrichum asianum.
